MapMan bin: DNA damage response > DNA damage sensing and signalling > DNA damage response regulator (SOG1)
Species: Phyllostachys edulis
Database: MapMan bin assignment (PLAZA 5.0)
Identifier: 14.1.2
Parent bin: DNA damage response > DNA damage sensing and signalling

Genes assigned to this bin (3):
- PH02Gene05304
- PH02Gene18568
- PH02Gene28157
